Organism: Pseudomonas laurylsulfatiphila. Proteins placed by automatic annotation (unreviewed entries).

Member: thymidylate synthase (EC 2.1.1.45). Genes: thyA (CD175_19525, A0A2S6FI19)
  dUMP + (6R)-5,10-methylene-5,6,7,8-tetrahydrofolate = 7,8-dihydrofolate + dTMP [RHEA:12104]

Pathway: dTTP biosynthesis (pyrimidine metabolism) in Pseudomonas laurylsulfatiphila.
